ECM-receptor interaction - Artibeus jamaicensis (Jamaican fruit-eating bat)
KEGG pathway ajm04512
Organism: Artibeus jamaicensis (Jamaican fruit-eating bat) (Eukaryotes > Animals > Mammals > Chiroptera)
Genes are placed on KEGG's reference pathway by orthology. The organism may not use every step.
Class: Environmental Information Processing > Signaling molecules and interaction

Interactions and regulation (reference wiring, genes placed by orthology)
COL1A2 group (COL1A2, COL1A1, COL2A1, COL4A2, COL4A1, COL4A4, COL4A3, COL4A5, COL6A5, COL6A6, COL6A2, COL6A1, COL6A3, COL9A2, COL9A3, COL9A1, 119048301 [COL6A]) activates the complex of ITGB1 + ITGA1.
LAMC1 group (LAMC1, LAMB1, LAMA1, LAMA2, LAMA3, LAMA5, LAMA4, LAMB2, LAMB3, LAMB4, LAMC2, LAMC3) activates the complex of ITGB1 + ITGA1.
COL1A2 group activates the complex of ITGA2 + ITGB1.
LAMC1 group activates the complex of ITGA2 + ITGB1.
FN1 activates the complex of ITGA8 + ITGB1.
VTN activates the complex of ITGA8 + ITGB1.
TNC group (TNC, TNN, TNR, TNXB) activates the complex of ITGA8 + ITGB1.
The complex of NPNT + FREM2 + FRAS1 activates the complex of ITGA8 + ITGB1.
VTN activates the complex of ITGAV + ITGB3.
FN1 activates the complex of ITGAV + ITGB3.
VWF activates the complex of ITGAV + ITGB3.
SPP1 activates the complex of ITGAV + ITGB3.
IBSP activates the complex of ITGAV + ITGB3.
DMP1 activates the complex of ITGAV + ITGB3.
MEPE activates the complex of ITGAV + ITGB3.
COL1A2 group activates CD44.
CD44 is linked to Hyaluronic acid via Hyaluronic acid.
FN1 activates CD44.
LAMC1 group activates CD44.
COL1A2 group activates SDC1/SDC4.
FN1 activates SDC1/SDC4.
LAMC1 group activates the complex of ITGA3 + ITGB1.
RELN activates the complex of ITGA3 + ITGB1.
THBS1 group (THBS1, THBS2, THBS4, THBS3, COMP) activates the complex of ITGA3 + ITGB1.
COL1A2 group activates the complex of ITGA3 + ITGB1.
TNC group activates the complex of ITGA9 + ITGB1.
SPP1 activates the complex of ITGA9 + ITGB1.
COL1A2 group activates the complex of ITGA9 + ITGB1.
LAMC1 group activates the complex of ITGA9 + ITGB1.
TNC group activates the complex of ITGAV + ITGB3.
THBS1 group activates the complex of ITGAV + ITGB3.
VTN activates the complex of ITGA2B + ITGB3.
FN1 activates the complex of ITGA2B + ITGB3.
VWF activates the complex of ITGA2B + ITGB3.
THBS1 group activates the complex of ITGA2B + ITGB3.
THBS1 group activates SDC1/SDC4.
TNC group activates SDC1/SDC4.
LAMC1 group activates SV2C/SV2B/SV2A.
FN1 activates the complex of ITGA3 + ITGB1.
FN1 activates the complex of ITGA4 + ITGB1.
SPP1 activates the complex of ITGA4 + ITGB1.
COL1A2 group activates the complex of ITGA10 + ITGB1.
COL1A2 group activates the complex of ITGA11 + ITGB1.
FN1 activates the complex of ITGAV + ITGB1.
VTN activates the complex of ITGAV + ITGB5.
IBSP activates the complex of ITGAV + ITGB5.
SPP1 activates the complex of ITGAV + ITGB5.
FN1 activates the complex of ITGB6 + ITGAV.
THBS1 group activates CD36.
VWF activates the complex of GP1BB + GP1BA + GP5.
COL1A2 group activates GP6.
FN1 activates the complex of ITGA5 + ITGB1.
LAMC1 group activates the complex of ITGA6 + ITGB1.
SPP1 activates the complex of ITGAV + ITGB1.
VTN activates the complex of ITGAV + ITGB1.
DSPP activates the complex of ITGAV + ITGB1.
TNC group activates the complex of ITGB6 + ITGAV.
COL1A2 group activates the complex of ITGB8 + ITGAV.
FN1 activates the complex of ITGB8 + ITGAV.
LAMC1 group activates the complex of ITGB8 + ITGAV.
DSPP activates the complex of ITGB6 + ITGAV.
LAMC1 group activates DAG1.
AGRN activates DAG1.
HSPG2 activates DAG1.
THBS1 group activates CD47.
LAMC1 group activates the complex of ITGA7 + ITGB1.
FN1 activates the complex of ITGA4 + ITGB7.
VTN activates the complex of ITGB8 + ITGAV.
LAMC1 group activates the complex of ITGB4 + ITGA6.
HMMR is linked to Hyaluronic acid via Hyaluronic acid.

Genes
VWF (119060255): von Willebrand factor [K03900]
THBS2 (119035004): thrombospondin-2 [K04659]
THBS4 (119038319): thrombospondin-4 [K04659]
THBS3 (119039777): thrombospondin-3 [K04659]
COMP (119046872): cartilage oligomeric matrix protein isoform X1 [K04659]
LAMC1 (119049616): laminin subunit gamma-1 [K05635]
LAMB1 (119054873): laminin subunit beta-1 [K05636]
LAMA1 (119034744): laminin subunit alpha-1 [K05637]
LAMA2 (119051224): laminin subunit alpha-2 [K05637]
FN1 (119062561): fibronectin isoform X1 [K05717]
ITGB1 (119043116): integrin beta-1 isoform X2 [K05719]
COL1A2 (119047354): collagen alpha-2(I) chain [K06236]
COL1A1 (119052647): collagen alpha-1(I) chain [K06236]
COL4A2 (119034569): collagen alpha-2(IV) chain [K06237]
COL4A1 (119034570): collagen alpha-1(IV) chain [K06237]
COL4A4 (119044741): collagen alpha-4(IV) chain [K06237]
COL4A3 (119044742): collagen alpha-3(IV) chain [K06237]
COL4A5 (119065191): collagen alpha-5(IV) chain [K06237]
COL6A5 (119048300): collagen alpha-5(VI) chain [K06238]
119048301: collagen alpha-4(VI) chain-like isoform X1 [K06238]
COL6A6 (119048382): collagen alpha-6(VI) chain-like [K06238]
COL6A2 (119058739): collagen alpha-2(VI) chain isoform X1 [K06238]
COL6A1 (119058770): collagen alpha-1(VI) chain [K06238]
COL6A3 (119061014): collagen alpha-3(VI) chain [K06238]
LAMA3 (119040973): laminin subunit alpha-3 isoform X1 [K06240]
LAMA5 (119055338): laminin subunit alpha-5 [K06240]
LAMA4 (119038658): laminin subunit alpha-4 [K06241]
LAMB2 (119036578): laminin subunit beta-2 isoform X1 [K06243]
LAMB3 (119043096): laminin subunit beta-3 [K06244]
LAMB4 (119054867): laminin subunit beta-4 [K06245]
LAMC2 (119049617): laminin subunit gamma-2 [K06246]
LAMC3 (119059034): laminin subunit gamma-3 [K06247]
RELN (119065619): reelin [K06249; EC 3.4.21.-]
SPP1 (119040120): osteopontin [K06250]
VTN (119062039): vitronectin [K06251]
TNC (119044900): tenascin [K06252]
TNN (119049520): tenascin-N [K06252]
TNR (119049565): tenascin-R [K06252]
TNXB (119053742): tenascin-X [K06252]
IBSP (119040111): bone sialoprotein 2 [K06253]
AGRN (119050520): agrin [K06254]
HSPG2 (119042186): basement membrane-specific heparan sulfate proteoglycan core protein [K06255]
CD44 (119036453): CD44 antigen isoform X1 [K06256]
SDC1 (119053973): syndecan-1 [K06257]
SV2C (119048161): synaptic vesicle glycoprotein 2C [K06258]
SV2B (119049118): synaptic vesicle glycoprotein 2B isoform X1 [K06258]
SV2A (119065772): synaptic vesicle glycoprotein 2A isoform X1 [K06258]
CD36 (119043130): CD36 antigen [K06259]
GP5 (119055249): platelet glycoprotein V [K06260]
GP1BA (119043198): platelet glycoprotein Ib alpha chain [K06261]
GP1BB (119046444): platelet glycoprotein Ib beta chain [K06262]
GP6 (119059953): platelet glycoprotein VI [K06264]
DAG1 (119036739): dystroglycan 1 [K06265]
CD47 (119051924): leukocyte surface antigen CD47 isoform X1 [K06266]
HMMR (119065806): hyaluronan-mediated motility receptor [K06267]
ITGA2B (119061593): integrin alpha-IIb [K06476]
ITGA1 (119049161): integrin alpha-1 [K06480]
ITGA2 (119049164): integrin alpha-2 [K06481]
ITGA3 (119052612): integrin alpha-3 [K06482]
ITGA4 (119037762): integrin alpha-4 isoform X1 [K06483]
ITGA5 (119059834): integrin alpha-5 [K06484]
ITGA6 (119053637): integrin alpha-6 isoform X1 [K06485]
ITGAV (119042993): integrin alpha-V isoform X1 [K06487]
ITGB3 (119062621): integrin beta-3 [K06493]
ITGB4 (119058605): integrin beta-4 isoform X2 [K06525]
ITGA7 (119048528): integrin alpha-7 isoform X1 [K06583]
ITGA8 (119046313): integrin alpha-8 [K06584]
ITGA9 (119051441): integrin alpha-9 isoform X1 [K06585]
ITGA10 (119049402): LOW QUALITY PROTEIN: integrin alpha-10 [K06586]
ITGA11 (119057120): integrin alpha-11 [K06587]
ITGB5 (119039397): integrin beta-5 [K06588]
ITGB6 (119045650): integrin beta-6 isoform X3 [K06589]
ITGB7 (119043505): integrin beta-7 [K06590]
ITGB8 (119062840): integrin beta-8 isoform X1 [K06591]
NPNT (119056123): nephronectin [K06824]
COL9A2 (119052319): collagen alpha-2(IX) chain [K08131]
COL9A3 (119055362): collagen alpha-3(IX) chain [K08131]
COL9A1 (119059066): LOW QUALITY PROTEIN: collagen alpha-1(IX) chain [K08131]
SDC4 (119063194): syndecan-4 [K16338]
THBS1 (119048145): thrombospondin-1 [K16857]
COL2A1 (119042061): collagen alpha-1(II) chain [K19719]
DMP1 (119052675): dentin matrix acidic phosphoprotein 1 [K23328]
FRAS1 (119050645): extracelluar matrix protein FRAS1 [K23379]
FREM2 (119044391): FRAS1-related extracelluar matrix protein 1/2 [K23380]
DSPP (119052676): dentin sialophosphoprotein [K23573]
MEPE (119040119): matrix extracellular phosphoglycoprotein [K26442]
